Organism: Shewanella loihica PV-4. Proteins placed by automatic annotation (unreviewed entries).

Member: preQ1 synthase (EC 1.7.1.13). Genes: queF (Shew_2654, A3QGC2)
  7-aminomethyl-7-carbaguanine + 2 NADP(+) = 7-cyano-7-carbaguanine + 2 NADPH + 3 H(+) [RHEA:13409]
Member: epoxyqueuosine reductase (EC 1.17.99.6). Genes: queG (Shew_2979, A3QH97)
  epoxyqueuosine(34) in tRNA + AH2 = queuosine(34) in tRNA + A + H2O [RHEA:32159]

Pathway: tRNA-queuosine biosynthesis (trna modification) in Shewanella loihica PV-4.
